Riboflavin biosynthesis in Bradyrhizobium ivorense

Class: Cofactor biosynthesis. Proteins placed by automatic annotation (unreviewed entries).

Sub-pathway: 2-hydroxy-3-oxobutyl phosphate from D-ribulose 5-phosphate
Step 1 of 1: 3,4-dihydroxy-2-butanone-4-phosphate synthase (EC 4.1.99.12). Genes: ribBA (CI1B_33290, A0A508T5J5)
  D-ribulose 5-phosphate = (2S)-2-hydroxy-3-oxobutyl phosphate + formate + H(+) [RHEA:18457]

Sub-pathway: 5-amino-6-(D-ribitylamino)uracil from GTP
Step 2 of 4: diaminohydroxyphosphoribosylaminopyrimidine deaminase (EC 3.5.4.26); 5-amino-6-(5-phosphoribosylamino)uracil reductase (EC 1.1.1.193). Genes: ribD (CI1B_57840, A0A508TLT9)
  2,5-diamino-6-hydroxy-4-(5-phosphoribosylamino)-pyrimidine + H2O + H(+) = 5-amino-6-(5-phospho-D-ribosylamino)uracil + NH4(+) [RHEA:21868]
  5-amino-6-(5-phospho-D-ribitylamino)uracil + NADP(+) = 5-amino-6-(5-phospho-D-ribosylamino)uracil + NADPH + H(+) [RHEA:17845]

Sub-pathway: riboflavin from 2-hydroxy-3-oxobutyl phosphate and 5-amino-6-(D-ribitylamino)uracil
Step 1 of 2: 6,7-dimethyl-8-ribityllumazine synthase (EC 2.5.1.78). Genes: ribH2 (CI1B_24860, A0A508T0X8), ribH1 (CI1B_57860, A0A508TLQ6)
  (2S)-2-hydroxy-3-oxobutyl phosphate + 5-amino-6-(D-ribitylamino)uracil = 6,7-dimethyl-8-(1-D-ribityl)lumazine + phosphate + 2 H2O + H(+) [RHEA:26152]

Not placed at a step:
Other members. Genes: ribA (CI1B_12950, A0A508SUK9)
